A KEGG organism pathway
Organism: Alkalilimnicola ehrlichii (Prokaryotes > Bacteria > other Gammaproteobacteria > Alkalilimnicola)
Genes are placed on KEGG's reference pathway by orthology. The organism may not use every step.

Reaction sequence 1:
1. Pyruvate => (S)-2-Acetolactate. (S)-2-Acetolactate + CO2 <=> 2 Pyruvate (R00226, EC 2.2.1.6). Catalysed by acetolactate synthase I/II/III large subunit: Mlg_2038; acetolactate synthase I/III small subunit: Mlg_0543.
2. (S)-2-Acetolactate <=> 3-Hydroxy-3-methyl-2-oxobutanoic acid (R05071, EC 1.1.1.86). Catalysed by ketol-acid reductoisomerase: Mlg_0544.
3. 3-Hydroxy-3-methyl-2-oxobutanoic acid <=> (R)-2,3-Dihydroxy-3-methylbutanoate. (R)-2,3-Dihydroxy-3-methylbutanoate + NADP+ <=> 3-Hydroxy-3-methyl-2-oxobutanoic acid + NADPH + H+ (R04440, EC 1.1.1.86). Catalysed by ketol-acid reductoisomerase: Mlg_0544.
Alternative to steps 2-3: (S)-2-Acetolactate => (R)-2,3-Dihydroxy-3-methylbutanoate. (R)-2,3-Dihydroxy-3-methylbutanoate + NADP+ <=> (S)-2-Acetolactate + NADPH + H+ (R04439, EC 1.1.1.86). Catalysed by ketol-acid reductoisomerase: Mlg_0544.
4. (R)-2,3-Dihydroxy-3-methylbutanoate => 3-Methyl-2-oxobutanoic acid. (R)-2,3-Dihydroxy-3-methylbutanoate <=> 3-Methyl-2-oxobutanoic acid + H2O (R04441, EC 4.2.1.9). Catalysed by dihydroxy-acid dehydratase: Mlg_0418, Mlg_1553.
5. 3-Methyl-2-oxobutanoic acid => L-Valine. L-Valine + 2-Oxoglutarate <=> 3-Methyl-2-oxobutanoic acid + L-Glutamate (R01214, EC 2.6.1.42). Catalysed by branched-chain amino acid aminotransferase: Mlg_2699.
6. New starting compound: 2-Oxobutanoate => (S)-2-Aceto-2-hydroxybutanoate. Pyruvate + 2-Oxobutanoate <=> (S)-2-Aceto-2-hydroxybutanoate + CO2 (R08648, EC 2.2.1.6). Catalysed by acetolactate synthase I/II/III large subunit: Mlg_2038; acetolactate synthase I/III small subunit: Mlg_0543.
7. (S)-2-Aceto-2-hydroxybutanoate <=> (R)-3-Hydroxy-3-methyl-2-oxopentanoate (R05069, EC 1.1.1.86). Catalysed by ketol-acid reductoisomerase: Mlg_0544.
8. (R)-3-Hydroxy-3-methyl-2-oxopentanoate <=> (R)-2,3-Dihydroxy-3-methylpentanoate. (R)-2,3-Dihydroxy-3-methylpentanoate + NADP+ <=> (R)-3-Hydroxy-3-methyl-2-oxopentanoate + NADPH + H+ (R05068, EC 1.1.1.86). Catalysed by ketol-acid reductoisomerase: Mlg_0544.
9. (R)-2,3-Dihydroxy-3-methylpentanoate => (S)-3-Methyl-2-oxopentanoic acid. (R)-2,3-Dihydroxy-3-methylpentanoate <=> (S)-3-Methyl-2-oxopentanoic acid + H2O (R05070, EC 4.2.1.9). Catalysed by dihydroxy-acid dehydratase: Mlg_0418, Mlg_1553.
10. (S)-3-Methyl-2-oxopentanoic acid => L-Isoleucine. L-Isoleucine + 2-Oxoglutarate <=> (S)-3-Methyl-2-oxopentanoic acid + L-Glutamate (R02199, EC 2.6.1.42). Catalysed by branched-chain amino acid aminotransferase: Mlg_2699.

Reaction sequence 2:
1. 3-Methyl-2-oxobutanoic acid + Acetyl-CoA => alpha-Isopropylmalate. alpha-Isopropylmalate + CoA <=> Acetyl-CoA + 3-Methyl-2-oxobutanoic acid + H2O (R01213, EC 2.3.3.13). Catalysed by 2-isopropylmalate synthase: Mlg_0551.
2. alpha-Isopropylmalate <=> (2R,3S)-3-Isopropylmalate. alpha-Isopropylmalate <=> 2-Isopropylmaleate + H2O (R03968, EC 4.2.1.33). Catalysed by 3-isopropylmalate/(R)-2-methylmalate dehydratase large subunit: Mlg_1228; 3-isopropylmalate/(R)-2-methylmalate dehydratase small subunit: Mlg_1229. Then: (2R,3S)-3-Isopropylmalate <=> 2-Isopropylmaleate + H2O (R04001, EC 4.2.1.33). Catalysed by 3-isopropylmalate/(R)-2-methylmalate dehydratase large subunit: Mlg_1228; 3-isopropylmalate/(R)-2-methylmalate dehydratase small subunit: Mlg_1229.
3. (2R,3S)-3-Isopropylmalate => 4-Methyl-2-oxopentanoate. (2R,3S)-3-Isopropylmalate + NAD+ <=> (2S)-2-Isopropyl-3-oxosuccinate + NADH + H+ (R04426, EC 1.1.1.85). Catalysed by 3-isopropylmalate dehydrogenase: Mlg_2362, Mlg_1230. Then: 4-Methyl-2-oxopentanoate + CO2 <=> (2S)-2-Isopropyl-3-oxosuccinate (R01652). Non-enzymatic.

Reaction sequence 3 (genes listed for only part of it):
1. Pyruvate => (R)-2-Methylmalate. Reaction R07399. No gene is listed for this step.
2. (R)-2-Methylmalate => 2-Methylmaleate. (R)-2-Methylmalate <=> 2-Methylmaleate + H2O (R03896, EC 4.2.1.35). Catalysed by 3-isopropylmalate/(R)-2-methylmalate dehydratase large subunit: Mlg_1228; 3-isopropylmalate/(R)-2-methylmalate dehydratase small subunit: Mlg_1229.
3. 2-Methylmaleate => D-erythro-3-Methylmalate. 2-Methylmaleate + H2O <=> D-erythro-3-Methylmalate (R03898, EC 4.2.1.35). Catalysed by 3-isopropylmalate/(R)-2-methylmalate dehydratase large subunit: Mlg_1228; 3-isopropylmalate/(R)-2-methylmalate dehydratase small subunit: Mlg_1229.
4. D-erythro-3-Methylmalate => 2-Oxobutanoate. 2-Oxobutanoate + CO2 + NADH + H+ <=> D-erythro-3-Methylmalate + NAD+ (R00994, EC 1.1.1.85). Catalysed by 3-isopropylmalate dehydrogenase: Mlg_2362, Mlg_1230.

Further reactions:
L-Threonine => 2-Oxobutanoate. L-Threonine <=> 2-Oxobutanoate + Ammonia (R00996, EC 4.3.1.19). Catalysed by threonine dehydratase: Mlg_0087.
3-Methyl-2-oxobutanoic acid <=> L-Valine. L-Valine + Pyruvate <=> 3-Methyl-2-oxobutanoic acid + L-Alanine (R01215, EC 2.6.1.66). Catalysed by valine--pyruvate aminotransferase: Mlg_1771.
L-Leucine <=> 4-Methyl-2-oxopentanoate. L-Leucine + 2-Oxoglutarate <=> 4-Methyl-2-oxopentanoate + L-Glutamate (R01090, EC 2.6.1.42). Catalysed by branched-chain amino acid aminotransferase: Mlg_2699.

Name of this pathway: Valine, leucine and isoleucine biosynthesis - Alkalilimnicola ehrlichii
KEGG pathway aeh00290
Class: Metabolism > Amino acid metabolism

Modules complete in this genome:
Valine/isoleucine biosynthesis, pyruvate => valine / 2-oxobutanoate => isoleucine (M00019)
Isoleucine biosynthesis, threonine => 2-oxobutanoate => isoleucine (M00570)
Leucine biosynthesis, 2-oxoisovalerate => 2-oxoisocaproate (M00432)
